Glycolysis/gluconeogenesis in Rhodococcus erythropolis BG43
Subsystem of AGORA2 Rhodococcus erythropolis BG43, a genome-scale metabolic model of Rhodococcus erythropolis BG43, version 2.01. It holds 27 reactions and 63 genes.

reaction | equation | compartment | EC | gene rule | PMID
6-phospho-beta-glucosidase | H2O + Salicin 6-phosphate → 2-(Hydroxymethyl)phenol + D-Glucose 6-phosphate | cytosol | 3.2.1.86 | - | -
alpha-D-Glucose 6-phosphate ketol-isomerase | D-Glucose 6-phosphate ⇌ beta-D-glucose 6-phosphate | cytosol | 5.3.1.9 | Rhodococcus_erythropolis_BG43__.RAST.CDS.4302 | -
beta-D-Glucose 6-phosphate ketol-isomerase | beta-D-glucose 6-phosphate ⇌ D-Fructose 6-phosphate | cytosol | 5.3.1.9 | Rhodococcus_erythropolis_BG43__.RAST.CDS.4302 | -
Phosphofructokinase | ATP + D-Fructose 6-phosphate → ADP + D-Fructose 1,6-bisphosphate + H+ | cytosol | 2.7.1.11 | Rhodococcus_erythropolis_BG43__.RAST.CDS.2348 | -
Fructose-Bisphosphate Aldolase | D-Fructose 1,6-bisphosphate ⇌ Dihydroxyacetone phosphate + Glyceraldehyde 3-phosphate | cytosol | 4.1.2.13 | Rhodococcus_erythropolis_BG43__.RAST.CDS.1423 | -
Triose-Phosphate Isomerase | Dihydroxyacetone phosphate ⇌ Glyceraldehyde 3-phosphate | cytosol | 5.3.1.1 | Rhodococcus_erythropolis_BG43__.RAST.CDS.2048 or Rhodococcus_erythropolis_BG43__.RAST.CDS.2897 | -
Glyceraldehyde-3-Phosphate Dehydrogenase | Glyceraldehyde 3-phosphate + NAD+ + phosphate ⇌ 3-Phospho-D-glyceroyl phosphate + H+ + NADH | cytosol | 1.2.1.12, 1.2.1.59 | Rhodococcus_erythropolis_BG43__.RAST.CDS.2895 | -
Acylphosphatase | 3-Phospho-D-glyceroyl phosphate + H2O → 3-Phospho-D-glycerate + H+ + phosphate | cytosol | 3.6.1.7 | Rhodococcus_erythropolis_BG43__.RAST.CDS.2395 | -
Phosphoglycerate Kinase | 3-Phospho-D-glycerate + ATP ⇌ 3-Phospho-D-glyceroyl phosphate + ADP | cytosol | 2.7.2.3 | Rhodococcus_erythropolis_BG43__.RAST.CDS.2896 | -
Phosphoglycerate Mutase | D-Glycerate 2-phosphate ⇌ 3-Phospho-D-glycerate | cytosol | 5.4.2.1, 5.4.2.11, 5.4.2.12 | Rhodococcus_erythropolis_BG43__.RAST.CDS.1649 | -
Fructose-Bisphosphatase | D-Fructose 1,6-bisphosphate + H2O → D-Fructose 6-phosphate + phosphate | cytosol | 3.1.3.11 | Rhodococcus_erythropolis_BG43__.RAST.CDS.4100 | -
Glucose-6-Phosphate Isomerase | D-Glucose 6-phosphate ⇌ D-Fructose 6-phosphate | cytosol | 5.3.1.9 | Rhodococcus_erythropolis_BG43__.RAST.CDS.4302 | -
Phosphoglucomutase | D-Glucose 1-phosphate ⇌ D-Glucose 6-phosphate | cytosol | 5.4.2.2, 5.4.2.5, 5.4.2.8 | Rhodococcus_erythropolis_BG43__.RAST.CDS.2287 | -
alcohol dehydrogenase (ethanol) | Ethanol + NAD+ ⇌ Acetaldehyde + H+ + NADH | cytosol | 1.1.1.1, 1.1.1.71 | Rhodococcus_erythropolis_BG43__.RAST.CDS.1814 or Rhodococcus_erythropolis_BG43__.RAST.CDS.6251 or Rhodococcus_erythropolis_BG43__.RAST.CDS.1602 or Rhodococcus_erythropolis_BG43__.RAST.CDS.5337 or Rhodococcus_erythropolis_BG43__.RAST.CDS.1111 or Rhodococcus_erythropolis_BG43__.RAST.CDS.6495 or Rhodococcus_erythropolis_BG43__.RAST.CDS.1853 or Rhodococcus_erythropolis_BG43__.RAST.CDS.2541 or Rhodococcus_erythropolis_BG43__.RAST.CDS.2350 or Rhodococcus_erythropolis_BG43__.RAST.CDS.5618 or Rhodococcus_erythropolis_BG43__.RAST.CDS.371 or Rhodococcus_erythropolis_BG43__.RAST.CDS.1808 or Rhodococcus_erythropolis_BG43__.RAST.CDS.6027 or Rhodococcus_erythropolis_BG43__.RAST.CDS.1772 or Rhodococcus_erythropolis_BG43__.RAST.CDS.4724 or Rhodococcus_erythropolis_BG43__.RAST.CDS.3511 or Rhodococcus_erythropolis_BG43__.RAST.CDS.2015 or Rhodococcus_erythropolis_BG43__.RAST.CDS.3478 or Rhodococcus_erythropolis_BG43__.RAST.CDS.837 | -
Aldehyde Dehydrogenase (Acetaldehyde, NAD) | Acetaldehyde + H2O + NAD+ → Acetate + 2 H+ + NADH | cytosol | 1.2.1.3, 1.2.1.5 | Rhodococcus_erythropolis_BG43__.RAST.CDS.6593 or Rhodococcus_erythropolis_BG43__.RAST.CDS.6232 or Rhodococcus_erythropolis_BG43__.RAST.CDS.543 or Rhodococcus_erythropolis_BG43__.RAST.CDS.1842 or Rhodococcus_erythropolis_BG43__.RAST.CDS.6054 or Rhodococcus_erythropolis_BG43__.RAST.CDS.97 or Rhodococcus_erythropolis_BG43__.RAST.CDS.3245 or Rhodococcus_erythropolis_BG43__.RAST.CDS.5492 or Rhodococcus_erythropolis_BG43__.RAST.CDS.1852 or Rhodococcus_erythropolis_BG43__.RAST.CDS.339 or Rhodococcus_erythropolis_BG43__.RAST.CDS.6346 or Rhodococcus_erythropolis_BG43__.RAST.CDS.6060 or Rhodococcus_erythropolis_BG43__.RAST.CDS.4871 or Rhodococcus_erythropolis_BG43__.RAST.CDS.5439 or Rhodococcus_erythropolis_BG43__.RAST.CDS.4535 | -
Acetyl Coenzyme A Synthetase | Acetate + ATP + CoA → Acetyl-CoA + AMP + Diphosphate | cytosol | 6.2.1.1 | Rhodococcus_erythropolis_BG43__.RAST.CDS.4439 or Rhodococcus_erythropolis_BG43__.RAST.CDS.519 or Rhodococcus_erythropolis_BG43__.RAST.CDS.5673 | -
pyruvate dehydrogenase (dihydrolipoamide) reversible | S-Acetyldihydrolipoamide + CoA ⇌ Acetyl-CoA + dihydrolipoamide | cytosol | 2.3.1.12 | Rhodococcus_erythropolis_BG43__.RAST.CDS.3825 or Rhodococcus_erythropolis_BG43__.RAST.CDS.4464 | -
pyruvate dehydrogenase (dihydrolipoamide dehydrogenase) | dihydrolipoamide + NAD+ → H+ + lipoamide + NADH | cytosol | 1.8.1.4 | (Rhodococcus_erythropolis_BG43__.RAST.CDS.5950 or Rhodococcus_erythropolis_BG43__.RAST.CDS.6029) or (Rhodococcus_erythropolis_BG43__.RAST.CDS.2095 or Rhodococcus_erythropolis_BG43__.RAST.CDS.1564) or Rhodococcus_erythropolis_BG43__.RAST.CDS.4463 | -
Enolase | D-Glycerate 2-phosphate ⇌ H2O + Phosphoenolpyruvate | cytosol | 4.2.1.11 | Rhodococcus_erythropolis_BG43__.RAST.CDS.4146 | -
Pyruvate Kinase | ADP + H+ + Phosphoenolpyruvate → ATP + Pyruvate | cytosol | 2.7.1.40 | Rhodococcus_erythropolis_BG43__.RAST.CDS.3209 | -
L-Lactate Dehydrogenase | L-lactate + NAD+ ⇌ H+ + NADH + Pyruvate | cytosol | 1.1.1.27 | Rhodococcus_erythropolis_BG43__.RAST.CDS.6033 or Rhodococcus_erythropolis_BG43__.RAST.CDS.272 or Rhodococcus_erythropolis_BG43__.RAST.CDS.4074 | -
fructose-1-phosphate kinase | ATP + D-Fructose 1-phosphate → ADP + D-Fructose 1,6-bisphosphate + H+ | cytosol | 2.7.1.56 | Rhodococcus_erythropolis_BG43__.RAST.CDS.2667 and unknown gene | -
glucose-1-phosphate adenylyltransferase | ATP + D-Glucose 1-phosphate + H+ → ADP alpha-D-glucoside(2-) + Diphosphate | cytosol | 2.7.7.27 | unknown gene and Rhodococcus_erythropolis_BG43__.RAST.CDS.4011 | -
Hexokinase (D-Glucose:ATP) | ATP + D-glucose → ADP + D-Glucose 6-phosphate + H+ | cytosol | 2.7.1.1, 2.7.1.2 | - | -
Phosphoenolpyruvate Carboxykinase (GTP) | GTP + Oxaloacetate → CO2 + GDP + Phosphoenolpyruvate | cytosol | 4.1.1.32 | Rhodococcus_erythropolis_BG43__.RAST.CDS.1053 | -
Phosphofructokinase | ATP + D-Tagatose 6-phosphate → ADP + H+ + D-Tagatose 1,6-biphosphate | cytosol | 2.7.1.11 | (Rhodococcus_erythropolis_BG43__.RAST.CDS.2667 and unknown gene) or Rhodococcus_erythropolis_BG43__.RAST.CDS.2348 | -
D-Glyceraldehyde:NAD+ Oxidoreductase Ec:1.2.1.3 | D-Glyceraldehyde + H2O + NAD+ ⇌ D-glycerate + 2 H+ + NADH | cytosol | 1.2.1.3 | Rhodococcus_erythropolis_BG43__.RAST.CDS.6232 or Rhodococcus_erythropolis_BG43__.RAST.CDS.6593 or Rhodococcus_erythropolis_BG43__.RAST.CDS.1842 or Rhodococcus_erythropolis_BG43__.RAST.CDS.543 or Rhodococcus_erythropolis_BG43__.RAST.CDS.3245 or Rhodococcus_erythropolis_BG43__.RAST.CDS.6054 or Rhodococcus_erythropolis_BG43__.RAST.CDS.97 or Rhodococcus_erythropolis_BG43__.RAST.CDS.5492 or Rhodococcus_erythropolis_BG43__.RAST.CDS.6346 or Rhodococcus_erythropolis_BG43__.RAST.CDS.6060 or Rhodococcus_erythropolis_BG43__.RAST.CDS.339 or Rhodococcus_erythropolis_BG43__.RAST.CDS.1852 or Rhodococcus_erythropolis_BG43__.RAST.CDS.5439 or Rhodococcus_erythropolis_BG43__.RAST.CDS.4871 or Rhodococcus_erythropolis_BG43__.RAST.CDS.4535 | -

Genes: Rhodococcus_erythropolis_BG43__.RAST.CDS.4439, Rhodococcus_erythropolis_BG43__.RAST.CDS.519, Rhodococcus_erythropolis_BG43__.RAST.CDS.5673, Rhodococcus_erythropolis_BG43__.RAST.CDS.2395, Rhodococcus_erythropolis_BG43__.RAST.CDS.1814, Rhodococcus_erythropolis_BG43__.RAST.CDS.6251, Rhodococcus_erythropolis_BG43__.RAST.CDS.1602, Rhodococcus_erythropolis_BG43__.RAST.CDS.5337, Rhodococcus_erythropolis_BG43__.RAST.CDS.1111, Rhodococcus_erythropolis_BG43__.RAST.CDS.6495, Rhodococcus_erythropolis_BG43__.RAST.CDS.1853, Rhodococcus_erythropolis_BG43__.RAST.CDS.2541, Rhodococcus_erythropolis_BG43__.RAST.CDS.2350, Rhodococcus_erythropolis_BG43__.RAST.CDS.5618, Rhodococcus_erythropolis_BG43__.RAST.CDS.371, Rhodococcus_erythropolis_BG43__.RAST.CDS.1808, Rhodococcus_erythropolis_BG43__.RAST.CDS.6027, Rhodococcus_erythropolis_BG43__.RAST.CDS.1772, Rhodococcus_erythropolis_BG43__.RAST.CDS.4724, Rhodococcus_erythropolis_BG43__.RAST.CDS.3511, Rhodococcus_erythropolis_BG43__.RAST.CDS.2015, Rhodococcus_erythropolis_BG43__.RAST.CDS.3478, Rhodococcus_erythropolis_BG43__.RAST.CDS.837, Rhodococcus_erythropolis_BG43__.RAST.CDS.6593, Rhodococcus_erythropolis_BG43__.RAST.CDS.6232, Rhodococcus_erythropolis_BG43__.RAST.CDS.543, Rhodococcus_erythropolis_BG43__.RAST.CDS.1842, Rhodococcus_erythropolis_BG43__.RAST.CDS.6054, Rhodococcus_erythropolis_BG43__.RAST.CDS.97, Rhodococcus_erythropolis_BG43__.RAST.CDS.3245, Rhodococcus_erythropolis_BG43__.RAST.CDS.5492, Rhodococcus_erythropolis_BG43__.RAST.CDS.1852, Rhodococcus_erythropolis_BG43__.RAST.CDS.339, Rhodococcus_erythropolis_BG43__.RAST.CDS.6346, Rhodococcus_erythropolis_BG43__.RAST.CDS.6060, Rhodococcus_erythropolis_BG43__.RAST.CDS.4871, Rhodococcus_erythropolis_BG43__.RAST.CDS.5439, Rhodococcus_erythropolis_BG43__.RAST.CDS.4535, Rhodococcus_erythropolis_BG43__.RAST.CDS.4146, Rhodococcus_erythropolis_BG43__.RAST.CDS.1423, Rhodococcus_erythropolis_BG43__.RAST.CDS.4100, Rhodococcus_erythropolis_BG43__.RAST.CDS.2667, Rhodococcus_erythropolis_BG43__.RAST.CDS.4302, Rhodococcus_erythropolis_BG43__.RAST.CDS.2895, Rhodococcus_erythropolis_BG43__.RAST.CDS.4011, Rhodococcus_erythropolis_BG43__.RAST.CDS.6033, Rhodococcus_erythropolis_BG43__.RAST.CDS.272, Rhodococcus_erythropolis_BG43__.RAST.CDS.4074, Rhodococcus_erythropolis_BG43__.RAST.CDS.3825, Rhodococcus_erythropolis_BG43__.RAST.CDS.4464, Rhodococcus_erythropolis_BG43__.RAST.CDS.5950, Rhodococcus_erythropolis_BG43__.RAST.CDS.6029, Rhodococcus_erythropolis_BG43__.RAST.CDS.2095, Rhodococcus_erythropolis_BG43__.RAST.CDS.1564, Rhodococcus_erythropolis_BG43__.RAST.CDS.4463, Rhodococcus_erythropolis_BG43__.RAST.CDS.1053, Rhodococcus_erythropolis_BG43__.RAST.CDS.2348, Rhodococcus_erythropolis_BG43__.RAST.CDS.2896, Rhodococcus_erythropolis_BG43__.RAST.CDS.1649, Rhodococcus_erythropolis_BG43__.RAST.CDS.2287, Rhodococcus_erythropolis_BG43__.RAST.CDS.3209, Rhodococcus_erythropolis_BG43__.RAST.CDS.2048, Rhodococcus_erythropolis_BG43__.RAST.CDS.2897